Oxidative phosphorylation - Sesamum indicum (sesame)
KEGG pathway sind00190
Organism: Sesamum indicum (sesame) (Eukaryotes > Plants > Eudicots > Sesame family)
Projected from a reference pathway through KEGG orthologs, so not all of it need apply to this organism.
Class: Metabolism > Energy metabolism

Reactions:
- Succinate + Quinone => Fumarate + Hydroquinone. Quinone + Succinate <=> Hydroquinone + Fumarate (R02164, EC 1.3.5.1). Catalysed by succinate dehydrogenase (ubiquinone) flavoprotein subunit: 105176105, 105177982; succinate dehydrogenase (ubiquinone) iron-sulfur subunit: SDH2-3 (105176471), 105176288, 105177373.
- Ubiquinone + NADH + H+ => Ubiquinol + NAD+. Ubiquinone + NADH + H+ + 4 H+ <=> Ubiquinol + NAD+ + 4 H+ (R11945, EC 7.1.1.2). Catalysed by NADH-ubiquinone oxidoreductase chain 2: 105155298, 110011718; NADH dehydrogenase (ubiquinone) Fe-S protein 1: EMB1467 (105167753); NADH dehydrogenase (ubiquinone) Fe-S protein 7: 105164681, 105175730; NADH dehydrogenase (ubiquinone) Fe-S protein 8: 105169636, 105172888; NADH dehydrogenase (ubiquinone) flavoprotein 1: 105156691, 105168390; NADH dehydrogenase (ubiquinone) flavoprotein 2: 105163331; NAD(P)H-quinone oxidoreductase subunit 1: ndhA (11452482); NAD(P)H-quinone oxidoreductase subunit 2: ndhB (11452461), ndhB (11452497); NAD(P)H-quinone oxidoreductase subunit 3: ndhC (11452414); NAD(P)H-quinone oxidoreductase subunit 4: ndhD (11452477); NAD(P)H-quinone oxidoreductase subunit 4L: ndhE (11452479); NAD(P)H-quinone oxidoreductase subunit 5: ndhF (11452473); NAD(P)H-quinone oxidoreductase subunit 6: ndhG (11452480); NAD(P)H-quinone oxidoreductase subunit H: ndhH (11452483); NAD(P)H-quinone oxidoreductase subunit I: ndhI (11452481); NAD(P)H-quinone oxidoreductase subunit J: ndhJ (11452412); NAD(P)H-quinone oxidoreductase subunit K: ndhK (11452413).
- Ubiquinone + Succinate <=> Ubiquinol + Fumarate (R13223, EC 1.3.5.1). Catalysed by succinate dehydrogenase (ubiquinone) flavoprotein subunit: 105176105, 105177982; succinate dehydrogenase (ubiquinone) iron-sulfur subunit: SDH2-3, 105176288, 105177373.

Other genes on the map:
- 105179659: NADH dehydrogenase [ubiquinone] iron-sulfur protein 4, mitochondrial-like [K03937]
- 105177829: NADH dehydrogenase [ubiquinone] iron-sulfur protein 4, mitochondrial-like [K03937]
- 105177831: NADH dehydrogenase [ubiquinone] iron-sulfur protein 4, mitochondrial-like [K03937]
- 105163132: NADH dehydrogenase [ubiquinone] iron-sulfur protein 5-B-like [K03938]
- 105165225: NADH dehydrogenase [ubiquinone] iron-sulfur protein 5-B-like [K03938]
- 105160220: NADH dehydrogenase [ubiquinone] iron-sulfur protein 6, mitochondrial [K03939]
- 105166822: NADH dehydrogenase [ubiquinone] iron-sulfur protein 6, mitochondrial [K03939]
- 105161495: NADH dehydrogenase [ubiquinone] 1 alpha subcomplex subunit 1 [K03945]
- 105170391: NADH dehydrogenase [ubiquinone] 1 alpha subcomplex subunit 2 [K03946]
- 105170643: NADH dehydrogenase [ubiquinone] 1 alpha subcomplex subunit 2 [K03946]
- 105160421: probable NADH dehydrogenase [ubiquinone] 1 alpha subcomplex subunit 5, mitochondrial [K03949]
- 105166710: probable NADH dehydrogenase [ubiquinone] 1 alpha subcomplex subunit 5, mitochondrial [K03949]
- 105172193: NADH dehydrogenase [ubiquinone] 1 alpha subcomplex subunit 6 [K03950]
- 105161137: NADH dehydrogenase [ubiquinone] 1 alpha subcomplex subunit 8-B-like isoform X2 [K03952]
- 105180121: NADH dehydrogenase [ubiquinone] 1 alpha subcomplex subunit 8-B-like [K03952]
- 105180129: NADH dehydrogenase [ubiquinone] 1 alpha subcomplex subunit 8-B-like [K03952]
- 105163470: NADH dehydrogenase [ubiquinone] 1 alpha subcomplex subunit 9, mitochondrial [K03953]
- MTACP3 (105168049): acyl carrier protein 3, mitochondrial [K03955]
- MTACP2 (105166870): acyl carrier protein 2, mitochondrial [K03955]
- 105167376: acyl carrier protein 1, mitochondrial-like [K03955]
- MTACP-1 (105173445): acyl carrier protein 1, mitochondrial [K03955]
- 105160223: probable NADH dehydrogenase [ubiquinone] 1 alpha subcomplex subunit 12 isoform X1 [K11352]
- LOC105158632 (105158632): NADH dehydrogenase [ubiquinone] 1 alpha subcomplex subunit 13-B-like [K11353]
- LOC105171837 (105171837): NADH dehydrogenase [ubiquinone] 1 alpha subcomplex subunit 13-B [K11353]
- 105156151: NADH dehydrogenase [ubiquinone] 1 beta subcomplex subunit 7 [K03963]
- 105169703: NADH dehydrogenase [ubiquinone] 1 beta subcomplex subunit 9-like [K03965]
- 105172930: NADH dehydrogenase [ubiquinone] 1 beta subcomplex subunit 9-like [K03965]
- 105158038: NADH dehydrogenase [ubiquinone] 1 beta subcomplex subunit 10-B-like [K03966]
- 105167379: external alternative NAD(P)H-ubiquinone oxidoreductase B4, mitochondrial [K03885; EC 1.6.5.9]
- 105167933: external alternative NAD(P)H-ubiquinone oxidoreductase B2, mitochondrial [K03885; EC 1.6.5.9]
- 105175488: internal alternative NAD(P)H-ubiquinone oxidoreductase A2, mitochondrial [K03885; EC 1.6.5.9]
- 105178546: external alternative NAD(P)H-ubiquinone oxidoreductase B1, mitochondrial-like [K03885; EC 1.6.5.9]
- 105167380: external alternative NAD(P)H-ubiquinone oxidoreductase B1, mitochondrial [K03885; EC 1.6.5.9]
- 105171018: internal alternative NAD(P)H-ubiquinone oxidoreductase A1, mitochondrial isoform X1 [K03885; EC 1.6.5.9]
- NDB2 (105175457): external alternative NAD(P)H-ubiquinone oxidoreductase B2, mitochondrial [K03885; EC 1.6.5.9]
- 105167935: external alternative NAD(P)H-ubiquinone oxidoreductase B2, mitochondrial-like [K03885; EC 1.6.5.9]
- 105168485: cytochrome b-c1 complex subunit Rieske-4, mitochondrial-like [K00411; EC 7.1.1.8]
- 105175454: cytochrome b-c1 complex subunit Rieske-4, mitochondrial-like [K00411; EC 7.1.1.8]
- 105164263: cytochrome c1-2, heme protein, mitochondrial-like [K00413]
- 105157545: cytochrome c1-2, heme protein, mitochondrial-like [K00413]
- 105176271: cytochrome c1-2, heme protein, mitochondrial [K00413]
- 105177398: cytochrome c1-2, heme protein, mitochondrial [K00413]
- 105169182: cytochrome b-c1 complex subunit 6 [K00416]
- 105164831: cytochrome b-c1 complex subunit 7 [K00417]
- 105167513: cytochrome b-c1 complex subunit 7 [K00417]
- 105170013: cytochrome b-c1 complex subunit 9 [K00419]
- COX10 (105167176): protoheme IX farnesyltransferase, mitochondrial [K02257; EC 2.5.1.141]
- LOC105179843 (105179843): uncharacterized protein LOC105179843 [K02262]
- 110011456: uncharacterized protein LOC110011456 [K02256; EC 7.1.1.9]
- 105179430: LOW QUALITY PROTEIN: uncharacterized protein LOC105179430 [K02261]
- 105157541: cytochrome c oxidase subunit 5b-1, mitochondrial [K02265]
- 105164268: cytochrome c oxidase subunit 5b-1, mitochondrial [K02265]
- 105158566: cytochrome c oxidase subunit 6a, mitochondrial [K02266]
- 105177858: cytochrome c oxidase subunit 6a, mitochondrial [K02266]
- 105155639: cytochrome c oxidase subunit 6b-2 [K02267]
- COX6B (105158974): cytochrome c oxidase subunit 6b-1 [K02267]
- 105162878: cytochrome c oxidase subunit 6b-2 [K02267]
- 105167772: cytochrome c oxidase assembly protein COX11, mitochondrial isoform X1 [K02258]
- COX15 (105161063): cytochrome c oxidase assembly protein COX15 [K02259; EC 1.17.99.9]
- COX17 (105165386): cytochrome c oxidase copper chaperone 1 [K02260]
- 105177001: cytochrome c oxidase copper chaperone 2 [K02260]
- 105169071: cytochrome c-like [K08738]
- 105172511: cytochrome c-like [K08738]
- CYTC-2 (105175025): cytochrome c [K08738]
- atpA (11452382): ATP synthase CF1 alpha subunit [K02111; EC 7.1.2.2, 7.2.2.1]
- atpB (11452418): ATP synthase CF1 beta subunit [K02112; EC 7.1.2.2, 7.2.2.1]
- 105167988: ATP synthase gamma chain, chloroplastic-like [K02115]
- ATPC1 (105175342): ATP synthase gamma chain, chloroplastic [K02115]
- 105176686: ATP synthase gamma chain, chloroplastic-like [K02115]
- 105158931: ATP synthase delta chain, chloroplastic-like [K02113]
- 105173971: uncharacterized protein LOC105173971 [K02113]
- 105165945: ATP synthase delta chain, chloroplastic [K02113]
- atpE (11452417): ATP synthase CF1 epsilon subunit [K02114]
- atpI (11452385): ATP synthase CF0 A subunit [K02108]
- atpF (11452383): ATP synthase CF0 B subunit [K02109]
- 105179842: LOW QUALITY PROTEIN: uncharacterized protein LOC105179842 [K02109]
- PDE334 (105165029): ATP synthase subunit b', chloroplastic [K02109]
- atpH (11452384): ATP synthase CF0 C subunit [K02110]
- 105179845: uncharacterized protein LOC105179845 [K02132]
- LOC105156282 (105156282): ATP synthase subunit beta, mitochondrial-like [K02133; EC 7.1.2.2]
- LOC105160332 (105160332): ATP synthase subunit beta, mitochondrial [K02133; EC 7.1.2.2]
- LOC105158009 (105158009): ATP synthase subunit gamma, mitochondrial [K02136]
- LOC105168864 (105168864): ATP synthase subunit gamma, mitochondrial isoform X1 [K02136]
- LOC105160770 (105160770): ATP synthase subunit delta', mitochondrial-like isoform X1 [K02134]
- LOC105166950 (105166950): ATP synthase subunit delta', mitochondrial-like [K02134]
- LOC105167447 (105167447): ATP synthase subunit delta', mitochondrial-like [K02134]
- 105157906: ATP synthase subunit epsilon, mitochondrial [K02135]
- 105169063: ATP synthase subunit O, mitochondrial-like [K02137]
- 105173464: ATP synthase subunit O, mitochondrial [K02137]
- LOC105155288 (105155288): uncharacterized protein LOC105155288 [K02126]
- LOC105170692 (105170692): ATP synthase subunit d, mitochondrial [K02138]
- LOC105178157 (105178157): ATP synthase subunit d, mitochondrial [K02138]
- 105161817: uncharacterized protein LOC105161817 [K02140]
- 105164683: uncharacterized protein LOC105164683 [K02140]
- 105173587: uncharacterized protein LOC105173587 [K02140]
- 105173589: uncharacterized protein LOC105173589 [K02140]
- 105157931: V-type proton ATPase catalytic subunit A [K02145; EC 7.1.2.2]
- 105157932: V-type proton ATPase catalytic subunit A [K02145; EC 7.1.2.2]
- 105173017: V-type proton ATPase subunit B 2 [K02147]
- 105169810: V-type proton ATPase subunit B1 [K02147]
- 105158179: V-type proton ATPase subunit C-like [K02148]
- 105165903: V-type proton ATPase subunit C-like [K02148]
- 105164314: V-type proton ATPase subunit D-like [K02149]
- 105174618: V-type proton ATPase subunit D [K02149]
- LOC105161496 (105161496): V-type proton ATPase subunit E2 [K02150]
- LOC105170050 (105170050): V-type proton ATPase subunit E [K02150]
- LOC105171024 (105171024): V-type proton ATPase subunit E [K02150]
- 105163329: V-type proton ATPase subunit F [K02151]
- 105166628: V-type proton ATPase subunit G 1 [K02152]
- 105179706: V-type proton ATPase subunit G 1-like [K02152]
- 105175616: V-type proton ATPase subunit G-like [K02152]
- 105174174: V-type proton ATPase subunit G 1 [K02152]
- 105161187: V-type proton ATPase subunit H-like [K02144]
- 105166885: V-type proton ATPase subunit H-like [K02144]
- 105166105: V-type proton ATPase subunit a3 [K02154]
- 105170339: V-type proton ATPase subunit a1 isoform X2 [K02154]
- 105169682: V-type proton ATPase subunit a3 [K02154]
- VHA-A1 (105170684): V-type proton ATPase subunit a1 isoform X1 [K02154]
- 105172914: V-type proton ATPase subunit a3 [K02154]
- 105159324: V-type proton ATPase 16 kDa proteolipid subunit [K02155]
- 105166075: V-type proton ATPase 16 kDa proteolipid subunit isoform X2 [K02155]
- 105169708: V-type proton ATPase 16 kDa proteolipid subunit-like [K02155]
- 105172934: V-type proton ATPase 16 kDa proteolipid subunit [K02155]
- 105157553: V-type proton ATPase subunit c''2 [K03661]
- 105164181: V-type proton ATPase subunit c''2-like isoform X1 [K03661]
- 105167671: V-type proton ATPase subunit d1-like [K02146]
- 105177219: V-type proton ATPase subunit d2 [K02146]
- 105176649: V-type proton ATPase subunit e1 [K02153]
- 105174920: V-type proton ATPase subunit e1 [K02153]
- 105166385: ATPase 8, plasma membrane-type isoform X2 [K01535; EC 7.1.2.1]
- 105166386: ATPase 8, plasma membrane-type-like [K01535; EC 7.1.2.1]
- 105166387: ATPase 8, plasma membrane-type-like isoform X2 [K01535; EC 7.1.2.1]
- 105166388: ATPase 8, plasma membrane-type-like [K01535; EC 7.1.2.1]
- 105166384: ATPase 8, plasma membrane-type-like [K01535; EC 7.1.2.1]
- 105157115: LOW QUALITY PROTEIN: plasma membrane ATPase 3 [K01535; EC 7.1.2.1]
- 105155707: plasma membrane ATPase 4 [K01535; EC 7.1.2.1]
- 105162305: ATPase 8, plasma membrane-type isoform X1 [K01535; EC 7.1.2.1]
- 105162838: plasma membrane ATPase 4 isoform X2 [K01535; EC 7.1.2.1]
- 105164940: plasma membrane ATPase 4-like [K01535; EC 7.1.2.1]
- 105164985: plasma membrane ATPase 4 isoform X1 [K01535; EC 7.1.2.1]
- 105168759: plasma membrane ATPase 3 [K01535; EC 7.1.2.1]
- 105170503: plasma membrane ATPase 1 [K01535; EC 7.1.2.1]
- 105177206: plasma membrane ATPase 1 [K01535; EC 7.1.2.1]
- 105165589: plasma membrane ATPase 2-like isoform X1 [K01535; EC 7.1.2.1]
- 105164362: plasma membrane ATPase 1-like [K01535; EC 7.1.2.1]
- 105156073: soluble inorganic pyrophosphatase PPA1 [K01507; EC 3.6.1.1]
- 105161445: soluble inorganic pyrophosphatase 4-like isoform X1 [K01507; EC 3.6.1.1]
- 105165776: soluble inorganic pyrophosphatase 4-like [K01507; EC 3.6.1.1]
- 105164401: soluble inorganic pyrophosphatase 1-like [K01507; EC 3.6.1.1]
- 105169326: soluble inorganic pyrophosphatase 6, chloroplastic-like [K01507; EC 3.6.1.1]
- 105173053: soluble inorganic pyrophosphatase 3 isoform X1 [K01507; EC 3.6.1.1]
- 105172827: soluble inorganic pyrophosphatase 6, chloroplastic-like [K01507; EC 3.6.1.1]
- 105174415: soluble inorganic pyrophosphatase 4-like isoform X3 [K01507; EC 3.6.1.1]

Modules complete in this genome:
- NAD(P)H:quinone oxidoreductase, chloroplasts and cyanobacteria (M00145)
- F-type ATPase, prokaryotes and chloroplasts (M00157)
